Redox homeostasis > ascorbate-based redox regulation > ascorbate metabolism > L-gulose and D-gluconorate biosynthesis pathways
Spirodela polyrhiza, MapMan bin assignment (MapMan store resource 545)

Identifier: 10.5.8.2
Parent bin: Redox homeostasis > ascorbate-based redox regulation > ascorbate metabolism
Child terms with annotated genes: Redox homeostasis > ascorbate-based redox regulation > ascorbate metabolism > L-gulose and D-gluconorate biosynthesis pathways > L-gulono-1,4-lactone oxidase (GULLO) (11)

Redox homeostasis > ascorbate-based redox regulation > ascorbate metabolism > L-gulose and D-gluconorate biosynthesis pathways > L-gulono-1,4-lactone oxidase (GULLO) (11):
spipo0g0170000 spipo20g0010700 spipo20g0010800 spipo26g0001700 spipo2g0113500 spipo9g0025800 spipo9g0026000 spipo9g0026100 spipo9g0026200 spipo9g0026300 spipo9g0028300
